Prephenate biosynthesis in Candidatus Marinarcus aquaticus

Class: Metabolic intermediate biosynthesis. Proteins placed by automatic annotation (unreviewed entries).

Sub-pathway: prephenate from chorismate
Step 1 of 1: chorismate mutase (EC 5.4.99.5); prephenate dehydratase (EC 4.2.1.51). Genes: pheA (CRV04_11860, A0A4Q0XN92)
  chorismate = prephenate [RHEA:13897]
  prephenate + H(+) = 3-phenylpyruvate + CO2 + H2O [RHEA:21648]
